Endosomal Sorting Complex Required For Transport (ESCRT)

Organism: Bos taurus
Source: Reactome R-BTA-917729; GO: endosomal transport (GO:0016197)

Inferred computationally, by protein orthology, from the curated human pathway; names of forms and residue numbers follow that pathway's proteins.

Parent pathway: Membrane Trafficking

PMID: 17988873, 19345195, 17450176

Steps in order:

Step 1. Cargo Recognition And Sorting
Inputs: ESCRT-0/Cargo Complex [endosome membrane] + ESCRT-I [endosome membrane]
Outputs: ESCRT-0 [cytosol] + ESCRT-I/Cargo Complex [endosome membrane]
Where:
  ESCRT-0/Cargo Complex = complex of Ubiquinated and PIP3 Endosmal Membrane Bound Cargo, ESCRT-0
  Ubiquinated and PIP3 Endosmal Membrane Bound Cargo = complex of PIP3, ubiquitin
  PIP3 = 1-phosphatidyl-1D-myo-inositol 3,4,5-trisphosphate(7-)
  ubiquitin = any of UBB(1-76), UBA52(1-76), RPS27A(1-76), UBC(1-76)
  ESCRT-0 = complex of HGS, STAM
  STAM = any of F6RS49, STAM2
  ESCRT-I = complex of TSG101, VPS28, VPS37, MVB12,UBAP1
  VPS37 = any of VPS37A, VPS37B, VPS37C, VPS37D
  MVB12,UBAP1 = any of MVB12, UBAP1
  MVB12 = any of MVB12A, MVB12B
  ESCRT-I/Cargo Complex = complex of Ubiquinated and PIP3 Endosmal Membrane Bound Cargo, ESCRT-I
PMID: 19345195, 15218037, 14624836
Followed by: step 2

Step 2. Cargo Sequestration
Inputs: ESCRT-II [cytosol] + ESCRT-I/Cargo Complex [endosome membrane]
Outputs: ESCRT-II/Cargo Complex [endosome membrane] + ESCRT-I [endosome membrane]
Where:
  ESCRT-II = complex of VPS36, SNF8, 2 VPS25
  ESCRT-II/Cargo Complex = complex of Ubiquinated and PIP3 Endosmal Membrane Bound Cargo, ESCRT-II
PMID: 19345195, 21757351, 15218037
Followed by: step 3

Step 3. MVB Vesicle Formation
Inputs: ESCRT-III [cytosol] + ESCRT-II/Cargo Complex [endosome membrane]
Outputs: ESCRT-II [cytosol] + ESCRT-III/Cargo Complex [endosome membrane]
Where:
  ESCRT-III = complex of CHMP3, CHMP2, CHMP4, CHMP6, CHMP7
  CHMP2 = any of CHMP2A, CHMP2B
  CHMP4 = any of CHMP4A, CHMP4B, CHMP4C
  ESCRT-III/Cargo Complex = complex of ESCRT-III, Ubiquinated and PIP3 Endosmal Membrane Bound Cargo
PMID: 16371348, 19345195, 16973552
Followed by: step 4

Step 4. ESCRT Disassembly
Inputs: ESCRT-III/Cargo Complex [endosome membrane] + ATP [cytosol]
Outputs: Pi [cytosol] + ADP [cytosol] + CHMP3 [cytosol] + CHMP2 [cytosol] + CHMP4 [cytosol] + CHMP6 [cytosol] + CHMP7 [cytosol] + Ubiquinated and PIP3 Endosmal Membrane Bound Cargo [endocytic vesicle membrane]
Catalyst: Vps/Vta1 [cytosol], ATP hydrolysis activity (EC 3.6.1.3)
Where:
  Vps/Vta1 = complex of VTA1, VPS4A, VPS4B, CHMP5
PMID: 19345195, 11563910, 15075231

Genes (31): CHMP2A, CHMP2B, CHMP3, CHMP4A, CHMP4B, CHMP4C, CHMP5, CHMP6, CHMP7, F6RS49, HGS, MVB12A, MVB12B, RPS27A, SNF8, STAM2, TSG101, UBA52, UBAP1, UBB, UBC, VPS25, VPS28, VPS36, VPS37A, VPS37B, VPS37C, VPS37D, VPS4A, VPS4B, VTA1